Pathway: Valine, leucine and isoleucine degradation - Theileria annulata
KEGG pathway tan00280
Organism: Theileria annulata (Eukaryotes > Protists > Alveolates > Apicomplexans)
Genes are placed on KEGG's reference pathway by orthology. The organism may not use every step.
Class: Metabolism > Amino acid metabolism

## Reactions
* 4-Methyl-2-oxopentanoate + Thiamin diphosphate => 3-Methyl-1-hydroxybutyl-ThPP. 4-Methyl-2-oxopentanoate + Thiamin diphosphate <=> 3-Methyl-1-hydroxybutyl-ThPP + CO2 (R07601, EC 1.2.4.4). Catalysed by 2-oxoisovalerate dehydrogenase E1 component subunit alpha: TA10340; 2-oxoisovalerate dehydrogenase E1 component subunit beta: TA06600.
* 3-Methyl-1-hydroxybutyl-ThPP + Enzyme N6-(lipoyl)lysine <=> [Dihydrolipoyllysine-residue (2-methylpropanoyl)transferase] S-(3-methylbutanoyl)dihydrolipoyllysine + Thiamin diphosphate (R07602, EC 1.2.4.4). Catalysed by 2-oxoisovalerate dehydrogenase E1 component subunit alpha: TA10340; 2-oxoisovalerate dehydrogenase E1 component subunit beta: TA06600.
* [Dihydrolipoyllysine-residue (2-methylpropanoyl)transferase] S-(3-methylbutanoyl)dihydrolipoyllysine => 3-Methylbutanoyl-CoA + Enzyme N6-(dihydrolipoyl)lysine. 3-Methylbutanoyl-CoA + Enzyme N6-(dihydrolipoyl)lysine <=> CoA + [Dihydrolipoyllysine-residue (2-methylpropanoyl)transferase] S-(3-methylbutanoyl)dihydrolipoyllysine (R04097, EC 2.3.1.168). Catalysed by 2-oxoisovalerate dehydrogenase E2 component (dihydrolipoyl transacylase): TA08530.
* Enzyme N6-(dihydrolipoyl)lysine => Enzyme N6-(lipoyl)lysine. Enzyme N6-(dihydrolipoyl)lysine + NAD+ <=> Enzyme N6-(lipoyl)lysine + NADH + H+ (R07618, EC 1.8.1.4). Catalysed by dihydrolipoyl dehydrogenase: TA03445.
* 3-Methyl-2-oxobutanoic acid + Thiamin diphosphate => 2-Methyl-1-hydroxypropyl-ThPP. 3-Methyl-2-oxobutanoic acid + Thiamin diphosphate <=> 2-Methyl-1-hydroxypropyl-ThPP + CO2 (R07599, EC 1.2.4.4). Catalysed by 2-oxoisovalerate dehydrogenase E1 component subunit alpha: TA10340; 2-oxoisovalerate dehydrogenase E1 component subunit beta: TA06600.
* 2-Methyl-1-hydroxypropyl-ThPP + Enzyme N6-(lipoyl)lysine <=> [Dihydrolipoyllysine-residue (2-methylpropanoyl)transferase] S-(2-methylpropanoyl)dihydrolipoyllysine + Thiamin diphosphate (R07600, EC 1.2.4.4). Catalysed by 2-oxoisovalerate dehydrogenase E1 component subunit alpha: TA10340; 2-oxoisovalerate dehydrogenase E1 component subunit beta: TA06600.
* (S)-3-Methyl-2-oxopentanoic acid + Thiamin diphosphate => 2-Methyl-1-hydroxybutyl-ThPP. (S)-3-Methyl-2-oxopentanoic acid + Thiamin diphosphate <=> 2-Methyl-1-hydroxybutyl-ThPP + CO2 (R07603, EC 1.2.4.4). Catalysed by 2-oxoisovalerate dehydrogenase E1 component subunit alpha: TA10340; 2-oxoisovalerate dehydrogenase E1 component subunit beta: TA06600.
* Enzyme N6-(lipoyl)lysine + 2-Methyl-1-hydroxybutyl-ThPP => [Dihydrolipoyllysine-residue (2-methylpropanoyl)transferase] S-(2-methylbutanoyl)dihydrolipoyllysine + Thiamin diphosphate. 2-Methyl-1-hydroxybutyl-ThPP + Enzyme N6-(lipoyl)lysine <=> [Dihydrolipoyllysine-residue (2-methylpropanoyl)transferase] S-(2-methylbutanoyl)dihydrolipoyllysine + Thiamin diphosphate (R07604, EC 1.2.4.4). Catalysed by 2-oxoisovalerate dehydrogenase E1 component subunit alpha: TA10340; 2-oxoisovalerate dehydrogenase E1 component subunit beta: TA06600.
* [Dihydrolipoyllysine-residue (2-methylpropanoyl)transferase] S-(2-methylbutanoyl)dihydrolipoyllysine => (S)-2-Methylbutanoyl-CoA + Enzyme N6-(dihydrolipoyl)lysine. (S)-2-Methylbutanoyl-CoA + Enzyme N6-(dihydrolipoyl)lysine <=> CoA + [Dihydrolipoyllysine-residue (2-methylpropanoyl)transferase] S-(2-methylbutanoyl)dihydrolipoyllysine (R03174, EC 2.3.1.168). Catalysed by 2-oxoisovalerate dehydrogenase E2 component (dihydrolipoyl transacylase): TA08530.
* [Dihydrolipoyllysine-residue (2-methylpropanoyl)transferase] S-(2-methylpropanoyl)dihydrolipoyllysine => 2-Methylpropanoyl-CoA + Enzyme N6-(dihydrolipoyl)lysine. 2-Methylpropanoyl-CoA + Enzyme N6-(dihydrolipoyl)lysine <=> CoA + [Dihydrolipoyllysine-residue (2-methylpropanoyl)transferase] S-(2-methylpropanoyl)dihydrolipoyllysine (R02662, EC 2.3.1.168). Catalysed by 2-oxoisovalerate dehydrogenase E2 component (dihydrolipoyl transacylase): TA08530.
